Organism: Oryza alta
Source: MapMan bin assignment (PLAZA 5.0)

Component LHCa1 (2):
GWHGAZTO038323, GWHGAZTO087086

Component LHCa2 (2):
GWHGAZTO044716, GWHGAZTO092232

Component LHCa3 (2):
GWHGAZTO016999, GWHGAZTO068741

Component LHCa4 (2):
GWHGAZTO095251, GWHGAZTO048652

Component LHCa5 (2):
GWHGAZTO020952, GWHGAZTO072567

Component LHCa6 (1):
GWHGAZTO051556

MapMan bin: Photosynthesis > photophosphorylation > photosystem I > LHC-I complex
Identifier: 1.1.4.1
Parent bin: Photosynthesis > photophosphorylation > photosystem I
Child terms with annotated genes: Photosynthesis > photophosphorylation > photosystem I > LHC-I complex > component LHCa1 (2); Photosynthesis > photophosphorylation > photosystem I > LHC-I complex > component LHCa2 (2); Photosynthesis > photophosphorylation > photosystem I > LHC-I complex > component LHCa3 (2); Photosynthesis > photophosphorylation > photosystem I > LHC-I complex > component LHCa4 (2); Photosynthesis > photophosphorylation > photosystem I > LHC-I complex > component LHCa5 (2); Photosynthesis > photophosphorylation > photosystem I > LHC-I complex > component LHCa6 (1)
